Lipoic acid metabolism - Candidatus Nitrosymbiomonas proteolyticus
KEGG pathway npy00785
Organism: Candidatus Nitrosymbiomonas proteolyticus (Prokaryotes > Bacteria > Armatimonadota > Nitrosymbiomonas)
The steps and any description are KEGG's general ones. This genome's genes are matched to them by orthology.
Class: Metabolism > Metabolism of cofactors and vitamins

Pyruvate oxidation, pyruvate => acetyl-CoA (module M00307, complete in this genome):
Step 1: Pyruvate + Thiamin diphosphate => 2-(alpha-Hydroxyethyl)thiamine diphosphate. Pyruvate + Thiamin diphosphate <=> 2-(alpha-Hydroxyethyl)thiamine diphosphate + CO2 (R00014, EC 1.2.4.1). Catalysed by pyruvate dehydrogenase E1 component subunit alpha: NPRO_13460; pyruvate dehydrogenase E1 component subunit beta: NPRO_13450.
Step 2: 2-(alpha-Hydroxyethyl)thiamine diphosphate + Enzyme N6-(lipoyl)lysine <=> [Dihydrolipoyllysine-residue acetyltransferase] S-acetyldihydrolipoyllysine + Thiamin diphosphate (R03270, EC 1.2.4.1). Catalysed by pyruvate dehydrogenase E1 component subunit alpha: NPRO_13460; pyruvate dehydrogenase E1 component subunit beta: NPRO_13450.
Step 3: [Dihydrolipoyllysine-residue acetyltransferase] S-acetyldihydrolipoyllysine => Acetyl-CoA + Enzyme N6-(dihydrolipoyl)lysine. Acetyl-CoA + Enzyme N6-(dihydrolipoyl)lysine <=> CoA + [Dihydrolipoyllysine-residue acetyltransferase] S-acetyldihydrolipoyllysine (R02569, EC 2.3.1.12). Catalysed by pyruvate dehydrogenase E2 component (dihydrolipoyllysine-residue acetyltransferase): NPRO_21250, NPRO_22780.
  Alternative to steps 1-3: Pyruvate => Acetyl-CoA. Pyruvate + CoA + NAD+ <=> Acetyl-CoA + CO2 + NADH + H+ (R00209, EC 1.2.1.104). Catalysed by pyruvate dehydrogenase E1 component subunit alpha: NPRO_13460; pyruvate dehydrogenase E1 component subunit beta: NPRO_13450; dihydrolipoyl dehydrogenase: NPRO_03600; pyruvate dehydrogenase E2 component (dihydrolipoyllysine-residue acetyltransferase): NPRO_21250, NPRO_22780.
Step 4: Enzyme N6-(dihydrolipoyl)lysine <=> Enzyme N6-(lipoyl)lysine. Enzyme N6-(dihydrolipoyl)lysine + NAD+ <=> Enzyme N6-(lipoyl)lysine + NADH + H+ (R07618, EC 1.8.1.4). Catalysed by dihydrolipoyl dehydrogenase: NPRO_03600.

Lipoic acid biosynthesis, plants and bacteria, octanoyl-ACP => dihydrolipoyl-E2/H (module M00881, complete in this genome):
Step 1: Octanoyl-[acp] => [Lipoyl-carrier protein E2]-N6-octanoyl-L-lysine. Octanoyl-[acp] + Lipoyl-carrier protein E2 <=> [Lipoyl-carrier protein E2]-N6-octanoyl-L-lysine + Acyl-carrier protein (R12427, EC 2.3.1.181). Catalysed by lipoyl(octanoyl) transferase: NPRO_13320.
Step 2: [Lipoyl-carrier protein E2]-N6-octanoyl-L-lysine => Enzyme N6-(dihydrolipoyl)lysine. [Lipoyl-carrier protein E2]-N6-octanoyl-L-lysine + [Fe-S] cluster scaffold protein carrying a [4Fe-4S]2+ cluster + 2 S-Adenosyl-L-methionine + 2 Reduced [2Fe-2S] ferredoxin + 8 H+ <=> Enzyme N6-(dihydrolipoyl)lysine + [Fe-S] cluster scaffold protein + 2 Hydrogen sulfide + 4 Fe2+ + 2 L-Methionine + 2 5'-Deoxyadenosine + 2 Oxidized [2Fe-2S] ferredoxin (R12423, EC 2.8.1.8). Catalysed by lipoyl synthase: NPRO_05840.
Step 3: From the substrate of step 1: Octanoyl-[acp] => [Glycine cleavage system H]-N6-octanoyl-L-lysine. Octanoyl-[acp] + Glycine cleavage system H <=> [Glycine cleavage system H]-N6-octanoyl-L-lysine + Acyl-carrier protein (R12428, EC 2.3.1.181). Catalysed by lipoyl(octanoyl) transferase: NPRO_13320; lipoyl(octanoyl) transferase: NPRO_16650.
Step 4: [Glycine cleavage system H]-N6-octanoyl-L-lysine => Dihydrolipoylprotein. [Glycine cleavage system H]-N6-octanoyl-L-lysine + [Fe-S] cluster scaffold protein carrying a [4Fe-4S]2+ cluster + 2 S-Adenosyl-L-methionine + 2 Reduced [2Fe-2S] ferredoxin + 8 H+ <=> Dihydrolipoylprotein + [Fe-S] cluster scaffold protein + 2 Hydrogen sulfide + 4 Fe2+ + 2 L-Methionine + 2 5'-Deoxyadenosine + 2 Oxidized [2Fe-2S] ferredoxin (R12424, EC 2.8.1.8). Catalysed by lipoyl synthase: NPRO_05840.

Glycine cleavage system (module M00621, complete in this genome):
Step 1: Glycine + Lipoylprotein <=> [Protein]-S8-aminomethyldihydrolipoyllysine + CO2 (R03425, EC 1.4.4.2). Catalysed by glycine cleavage system P protein (glycine dehydrogenase) subunit 1: NPRO_16510; glycine cleavage system P protein (glycine dehydrogenase) subunit 2: NPRO_16640.
Step 2: [Protein]-S8-aminomethyldihydrolipoyllysine + Tetrahydrofolate <=> Dihydrolipoylprotein + 5,10-Methylenetetrahydrofolate + Ammonia (R04125, EC 2.1.2.10). Catalysed by glycine cleavage system T protein (aminomethyltransferase): NPRO_23450.
Step 3: Dihydrolipoylprotein <=> Lipoylprotein. Dihydrolipoylprotein + NAD+ <=> Lipoylprotein + NADH + H+ (R03815, EC 1.8.1.4). Catalysed by dihydrolipoyl dehydrogenase: NPRO_03600.
Step 4: From the substrate of step 2: Glycine + Tetrahydrofolate => Ammonia + 5,10-Methylenetetrahydrofolate. Glycine + Tetrahydrofolate + NAD+ <=> 5,10-Methylenetetrahydrofolate + Ammonia + CO2 + NADH + H+ (R01221, EC 1.4.1.27). Catalysed by glycine cleavage system P protein (glycine dehydrogenase) subunit 1: NPRO_16510; glycine cleavage system P protein (glycine dehydrogenase) subunit 2: NPRO_16640; dihydrolipoyl dehydrogenase: NPRO_03600; glycine cleavage system T protein (aminomethyltransferase): NPRO_23450; glycine cleavage system H protein: NPRO_16500.

Further reactions:
  Links Thiamin diphosphate + 3-Methyl-2-oxobutanoic acid and 2-Methyl-1-hydroxypropyl-ThPP. 3-Methyl-2-oxobutanoic acid + Thiamin diphosphate <=> 2-Methyl-1-hydroxypropyl-ThPP + CO2 (R07599, EC 1.2.4.4). Catalysed by 2-oxoisovalerate dehydrogenase E1 component subunit alpha: NPRO_13400; 2-oxoisovalerate dehydrogenase E1 component: NPRO_05020.
  Links 2-Methyl-1-hydroxypropyl-ThPP + Enzyme N6-(lipoyl)lysine and Thiamin diphosphate + [Dihydrolipoyllysine-residue (2-methylpropanoyl)transferase] S-(2-methylpropanoyl)dihydrolipoyllysine. 2-Methyl-1-hydroxypropyl-ThPP + Enzyme N6-(lipoyl)lysine <=> [Dihydrolipoyllysine-residue (2-methylpropanoyl)transferase] S-(2-methylpropanoyl)dihydrolipoyllysine + Thiamin diphosphate (R07600, EC 1.2.4.4). Catalysed by 2-oxoisovalerate dehydrogenase E1 component subunit alpha: NPRO_13400; 2-oxoisovalerate dehydrogenase E1 component: NPRO_05020.
  Links Thiamin diphosphate + 4-Methyl-2-oxopentanoate and 3-Methyl-1-hydroxybutyl-ThPP. 4-Methyl-2-oxopentanoate + Thiamin diphosphate <=> 3-Methyl-1-hydroxybutyl-ThPP + CO2 (R07601, EC 1.2.4.4). Catalysed by 2-oxoisovalerate dehydrogenase E1 component subunit alpha: NPRO_13400; 2-oxoisovalerate dehydrogenase E1 component: NPRO_05020.
  Links 3-Methyl-1-hydroxybutyl-ThPP + Enzyme N6-(lipoyl)lysine and Thiamin diphosphate + [Dihydrolipoyllysine-residue (2-methylpropanoyl)transferase] S-(3-methylbutanoyl)dihydrolipoyllysine. 3-Methyl-1-hydroxybutyl-ThPP + Enzyme N6-(lipoyl)lysine <=> [Dihydrolipoyllysine-residue (2-methylpropanoyl)transferase] S-(3-methylbutanoyl)dihydrolipoyllysine + Thiamin diphosphate (R07602, EC 1.2.4.4). Catalysed by 2-oxoisovalerate dehydrogenase E1 component subunit alpha: NPRO_13400; 2-oxoisovalerate dehydrogenase E1 component: NPRO_05020.
  Links Thiamin diphosphate + (S)-3-Methyl-2-oxopentanoic acid and 2-Methyl-1-hydroxybutyl-ThPP. (S)-3-Methyl-2-oxopentanoic acid + Thiamin diphosphate <=> 2-Methyl-1-hydroxybutyl-ThPP + CO2 (R07603, EC 1.2.4.4). Catalysed by 2-oxoisovalerate dehydrogenase E1 component subunit alpha: NPRO_13400; 2-oxoisovalerate dehydrogenase E1 component: NPRO_05020.
  Links 2-Methyl-1-hydroxybutyl-ThPP + Enzyme N6-(lipoyl)lysine and Thiamin diphosphate + [Dihydrolipoyllysine-residue (2-methylpropanoyl)transferase] S-(2-methylbutanoyl)dihydrolipoyllysine. 2-Methyl-1-hydroxybutyl-ThPP + Enzyme N6-(lipoyl)lysine <=> [Dihydrolipoyllysine-residue (2-methylpropanoyl)transferase] S-(2-methylbutanoyl)dihydrolipoyllysine + Thiamin diphosphate (R07604, EC 1.2.4.4). Catalysed by 2-oxoisovalerate dehydrogenase E1 component subunit alpha: NPRO_13400; 2-oxoisovalerate dehydrogenase E1 component: NPRO_05020.

Modules complete in this genome:
  Glycine cleavage system (M00621)
  Pyruvate oxidation, pyruvate => acetyl-CoA (M00307)
  Lipoic acid biosynthesis, plants and bacteria, octanoyl-ACP => dihydrolipoyl-E2/H (M00881)
